XMP biosynthesis via salvage pathway in Cohnella herbarum

Class: Purine metabolism. Proteins placed by automatic annotation (unreviewed entries).

Sub-pathway: XMP from xanthine
Step 1 of 1: xanthine phosphoribosyltransferase (EC 2.4.2.22). Genes: xpt (HH215_01005, A0A7Z2VF81), xpt (HH215_01795, A0A7Z2ZJT8)
  XMP + diphosphate = xanthine + 5-phospho-alpha-D-ribose 1-diphosphate [RHEA:10800]
